One subsystem of EMBL GEMs Zunongwangia profunda SM A87 SMA 87, a genome-scale metabolic model of Zunongwangia profunda SM A87 SMA 87: 39 reactions and 34 genes.
The model file names no subsystems; reactions are grouped by the subsystem or pathway that their identifiers have in BiGG, VMH, KEGG or MetaCyc, so a group may be only a fragment of its pathway.

1. Acetaldehyde reversible transport
   Acetaldehyde [extracellular space] ⇌ Acetaldehyde [cytosol]
   Genes: none (spontaneous)

2. L alanine reversible transport via proton symport
   L-Alanine [extracellular space] + H+ [extracellular space] ⇌ L-Alanine [cytosol] + H+ [cytosol]
   Genes: WP_013070664.1

3. Alanine-Sodium symporter
   L-Alanine [extracellular space] + Sodium [extracellular space] → L-Alanine [cytosol] + Sodium [cytosol]
   Genes: WP_013070642.1 or WP_013070664.1

4. ARGtiDF
   L-Arginine [extracellular space] ⇌ L-Arginine [cytosol]
   Genes: WP_013073442.1

5. Benzoate transport (diffusion)
   Benzoate [extracellular space] ⇌ Benzoate [cytosol]
   Genes: none (spontaneous)

6. Choline transport via proton symport
   Choline [extracellular space] + H+ [extracellular space] ⇌ Choline [cytosol] + H+ [cytosol]
   Genes: WP_013072933.1

7. CO2 transporter via diffusion
   CO2 [extracellular space] ⇌ CO2 [cytosol]
   Genes: none (spontaneous)

8. Deoxyadenosine transport in via proton symport
   Deoxyadenosine [extracellular space] + H+ [extracellular space] → Deoxyadenosine [cytosol] + H+ [cytosol]
   Genes: WP_041579049.1

9. Deoxycytidine transport in via proton symport
   Deoxycytidine [extracellular space] + H+ [extracellular space] → Deoxycytidine [cytosol] + H+ [cytosol]
   Genes: WP_041579049.1

10. Deoxyuridine transport in via proton symport
   Deoxyuridine [extracellular space] + H+ [extracellular space] → Deoxyuridine [cytosol] + H+ [cytosol]
   Genes: WP_041579049.1

11. L-fucose transport via proton symport
   L-Fucose [extracellular space] + H+ [extracellular space] ⇌ L-Fucose [cytosol] + H+ [cytosol]
   Genes: WP_013073721.1

12. D-glucose transport in via proton symport
   D-Glucose [extracellular space] + H+ [extracellular space] → D-Glucose [cytosol] + H+ [cytosol]
   Genes: WP_013070029.1 or WP_013070927.1 or WP_013071315.1

13. Glyceraldehyde facilitated diffusion
   D-Glyceraldehyde [extracellular space] ⇌ D-Glyceraldehyde [cytosol]
   Genes: WP_013070270.1

14. Glycolate transport via proton symport, reversible
   Glycolate [extracellular space] + H+ [extracellular space] ⇌ Glycolate [cytosol] + H+ [cytosol]

15. Glycerol transport via channel
   Glycerol [cytosol] ⇌ Glycerol [extracellular space]
   Genes: WP_013070270.1

16. Glycine reversible transport via proton symport
   Glycine [extracellular space] + H+ [extracellular space] ⇌ Glycine [cytosol] + H+ [cytosol]
   Genes: WP_013070664.1

17. Glutathione transport
   Reduced glutathione [extracellular space] → Reduced glutathione [cytosol]

18. H2O transport via diffusion
   H2O [extracellular space] ⇌ H2O [cytosol]
   Genes: none (spontaneous)

19. H2St
   Hydrogen sulfide [extracellular space] ⇌ Hydrogen sulfide [cytosol]
   Genes: none (spontaneous)

20. Potassium reversible transport  via proton symport
   H+ [extracellular space] + Potassium [extracellular space] → H+ [cytosol] + Potassium [cytosol]
   Genes: WP_013070352.1 or WP_013071700.1 or WP_013073677.1 or WP_041578674.1 or (WP_013070352.1 and WP_013070353.1)

21. Lactose transport via proton symport
   H+ [extracellular space] + Lactose [extracellular space] ⇌ H+ [cytosol] + Lactose [cytosol]

22. LYStiDF
   L-Lysine [extracellular space] ⇌ L-Lysine [cytosol]
   Genes: WP_013073442.1

23. D mannose transport in via proton symport
   H+ [extracellular space] + D-Mannose [extracellular space] → H+ [cytosol] + D-Mannose [cytosol]
   Genes: WP_013070927.1

24. Melibiose transport in via symport
   H+ [extracellular space] + Melibiose [extracellular space] → H+ [cytosol] + Melibiose [cytosol]

25. Sodium proton antiporter  HNA is 11
   Sodium [cytosol] + H+ [extracellular space] → H+ [cytosol] + Sodium [extracellular space]
   Genes: WP_013071765.1 or WP_013072270.1 or WP_013073447.1 or WP_013073869.1 or WP_013073870.1 or WP_013073871.1 or WP_041579332.1 or WP_041579334.1 or WP_041579335.1 or WP_041579337.1

26. Ammonia reversible transport
   Ammonium [extracellular space] ⇌ Ammonium [cytosol]
   Genes: WP_013072550.1 (can also be spontaneous)

27. O2 transport  diffusion
   O2 [extracellular space] ⇌ O2 [cytosol]
   Genes: none (spontaneous)

28. Phosphate reversible transport via symport
   H+ [extracellular space] + Phosphate [extracellular space] ⇌ H+ [cytosol] + Phosphate [cytosol]
   Genes: WP_013073549.1

29. Pantothenate sodium symporter
   Sodium [extracellular space] + (R)-Pantothenate [extracellular space] ⇌ Sodium [cytosol] + (R)-Pantothenate [cytosol]
   Genes: WP_013070509.1

30. L proline reversible transport via proton symport
   H+ [extracellular space] + L-Proline [extracellular space] ⇌ H+ [cytosol] + L-Proline [cytosol]
   Genes: WP_013072880.1 or WP_013073564.1

31. Na+/Proline-L symporter
   Sodium [extracellular space] + L-Proline [extracellular space] → Sodium [cytosol] + L-Proline [cytosol]
   Genes: WP_013070509.1 or WP_013071743.1

32. Pyridoxine transport via diffusion
   Pyridoxine [extracellular space] ⇌ Pyridoxine [cytosol]

33. SO4t4 2
   2 Sodium [extracellular space] + Sulfate [extracellular space] → 2 Sodium [cytosol] + Sulfate [cytosol]
   Genes: WP_041578587.1

34. Spermidine transport out via proton antiport
   Spermidine [cytosol] + H+ [extracellular space] → H+ [cytosol] + Spermidine [extracellular space]
   Genes: WP_013072819.1

35. Thiamine transport in via proton symport
   H+ [extracellular space] + Thiamin [extracellular space] → H+ [cytosol] + Thiamin [cytosol]

36. Urea transport via facilitate diffusion
   Urea [extracellular space] ⇌ Urea [cytosol]
   Genes: WP_013070270.1

37. Uridine transport in via proton symport
   H+ [extracellular space] + Uridine [extracellular space] → H+ [cytosol] + Uridine [cytosol]
   Genes: WP_041579049.1

38. Ornithine transport via diffusion
   Ornithine [extracellular space] ⇌ Ornithine [cytosol]
   Genes: WP_013073442.1

39. Putrescine/ornithine antiporter
   Ornithine [cytosol] + Putrescine [extracellular space] ⇌ Putrescine [cytosol] + Ornithine [extracellular space]
   Genes: WP_013072805.1

Genes: WP_013070664.1, WP_013070642.1, WP_013073442.1, WP_013072933.1, WP_041579049.1, WP_013073721.1, WP_013070029.1, WP_013070927.1, WP_013071315.1, WP_013070270.1, WP_013070352.1, WP_013071700.1, WP_013073677.1, WP_041578674.1, WP_013070353.1, WP_013071765.1, WP_013072270.1, WP_013073447.1, WP_013073869.1, WP_013073870.1, WP_013073871.1, WP_041579332.1, WP_041579334.1, WP_041579335.1, WP_041579337.1, WP_013072550.1, WP_013073549.1, WP_013070509.1, WP_013072880.1, WP_013073564.1, WP_013071743.1, WP_013072805.1, WP_041578587.1, WP_013072819.1

Subsystem: Transport, extracellular